Other glycan degradation - Kwoniella shivajii
KEGG pathway ksh00511
Organism: Kwoniella shivajii (Eukaryotes > Fungi > Basidiomycetes > Tremellomycetes)
Derived from the reference map by orthology, which does not show that the pathway is active here.
Class: Metabolism > Glycan biosynthesis and metabolism

## Genes
* IL334_003736 (87955867): (RefSeq) uncharacterized protein [K01191; EC 3.2.1.24]
* IL334_007532 (87959662): (RefSeq) uncharacterized protein [K01191; EC 3.2.1.24]
* IL334_006901 (87959031): (RefSeq) uncharacterized protein [K01192; EC 3.2.1.25]
